Phaseic acid biosynthesis

Organism: Olea europaea var. sylvestris
Source: Plant Reactome R-OES-1119609; GO: phaseic acid biosynthetic process (GO:0010379)

Inferred computationally, by protein orthology, from the curated rice pathway; names of forms and residue numbers follow that pathway's proteins.

Parent pathway: Secondary metabolism

Steps:

Step 1: (+)-abscisic acid 8'-hydroxylase
Equation: ABA + NADPH + H+ + O2 -> 8'-hydroxyabscisate + NADP+ + H2O
Takes place in: cytosol
Catalyst: Homologues of cytochrome P450 (LOC_OS02G47470.1), (+)-abscisic acid 8'-hydroxylase activity (EC 1.14.14.137)
Where:
  ABA = (+)-abscisate
  Homologues of cytochrome P450 (LOC_OS02G47470.1) = any of OE9A116643, OE9A011873, OE9A081201, OE9A064881, OE9A074790

Members (5): OE9A011873, OE9A064881, OE9A074790, OE9A081201, OE9A116643